One subsystem of AGORA2 Streptococcus oralis subsp tigurinus UC5873 TZ95, a genome-scale metabolic model of Streptococcus oralis subsp tigurinus UC5873 TZ95, version 2.01: 11 reactions and 7 genes.

1. DCMP Deaminase, EC 3.5.4.12
   dCMP + Water + proton <-> dUMP + Ammonium  (cytosol)
   Genes: TZ95_RS05940
   Rhea 22927; KEGG R01663; MetaNetX MNXR97185

2. 5-Nucleotidase (dUMP), EC 3.1.3.5, 3.1.3.89
   dUMP + Water -> Deoxyuridine + hydrogenphosphate  (cytosol)
   Genes: TZ95_RS08400
   Rhea 29358; KEGG R02102; MetaNetX MNXR102028

3. DUTP Diphosphatase, EC 3.6.1.-, 3.6.1.23, 3.6.1.9
   dUTP + Water -> dUMP + proton + Diphosphate  (cytosol)
   Genes: TZ95_RS01090
   Rhea 10251; KEGG R02100; MetaNetX MNXR97822

4. 5-Nucleotidase (UMP), EC 3.1.3.5
   Water + UMP -> hydrogenphosphate + Uridine  (cytosol)
   Genes: TZ95_RS08400
   Rhea 29362; KEGG R00963; MetaNetX MNXR102032

5. Pyrimidine-Nucleoside Phosphorylase (Uracil), EC 2.4.2.2, 2.4.2.3
   hydrogenphosphate + Uridine <-> alpha-D-Ribose 1-phosphate + uracil  (cytosol)
   Genes: TZ95_RS05225 or (TZ95_RS01390 or TZ95_RS06635)
   Rhea 24391; KEGG R01876; MetaNetX MNXR103377

6. pyrimidine nucleoside phosphorylase cytosine, EC 2.4.2.2
   cytosine + alpha-D-Ribose 1-phosphate <-> Cytidine + hydrogenphosphate  (cytosol)
   Genes: TZ95_RS05225
   MetaNetX MNXR4547

7. Cytidine Deaminase, EC 3.5.4.5
   Cytidine + Water + proton -> Ammonium + Uridine  (cytosol)
   Genes: TZ95_RS05215
   Rhea 16072; KEGG R01878; MetaNetX MNXR97039

8. 5-Nucleotidase (dCMP), EC 3.1.3.5, 3.1.3.89
   dCMP + Water -> Deoxycytidine + hydrogenphosphate  (cytosol)
   Genes: TZ95_RS08400
   Rhea 29366; KEGG R01664; MetaNetX MNXR102033

9. Deoxycytidine Deaminase, EC 3.5.4.5
   Deoxycytidine + Water + proton -> Deoxyuridine + Ammonium  (cytosol)
   Genes: TZ95_RS05215
   Rhea 13436; KEGG R02485; MetaNetX MNXR97207

10. 5-Nucleotidase (CMP), EC 3.1.3.5, 3.1.3.91
   CMP + Water -> Cytidine + hydrogenphosphate  (cytosol)
   Genes: TZ95_RS08400
   Rhea 29370; KEGG R00511; MetaNetX MNXR102034

11. 5-Nucleotidase (dTMP), EC 3.1.3.35, 3.1.3.5, 3.1.3.89
   dTMP + Water -> hydrogenphosphate + Thymidine  (cytosol)
   Genes: TZ95_RS08400
   Rhea 11083; KEGG R01569; MetaNetX MNXR102035

Genes: TZ95_RS05215, TZ95_RS05940, TZ95_RS01090, TZ95_RS08400, TZ95_RS05225, TZ95_RS01390, TZ95_RS06635

Subsystem: Pyrimidine catabolism